Sec pathway in Anaerococcus prevotii DSM 20548

Genome GCF_000024105.1 (Tissierellia); 6 of 9 orthologous groups present.

- SecA, Preprotein translocase subunit SecA (COG0653): APRE_RS06345 (WP_015778172.1, 904 aa)
- SecE, Preprotein translocase subunit SecE (COG0690): APRE_RS05855 (WP_015778077.1, 60 aa)
- SecY, Preprotein translocase subunit SecY (COG0201): APRE_RS07970 (WP_015778472.1, 424 aa)
- Srp, Signal recognition particle GTPase Srp/Ffh (COG0541): APRE_RS06610 (WP_015778226.1, 445 aa)
- FtsY, Signal recognition particle GTPase FtsY (COG0552): APRE_RS04895 (WP_015777889.1, 400 aa)
- YidC, Membrane protein insertase Oxa1/YidC/SpoIIIJ (COG0706): APRE_RS08860 (WP_015778650.1, 245 aa)
Not found in this genome: SecB (COG1952), SecG (COG1314), Oxa1 (COG1422)
